Gluconeogenesis in Rasiella rasia RR4-40

Genome GCF_011044175.1 (Bacteroidota); 2 of 6 orthologous groups present.

- PckA, Phosphoenolpyruvate carboxykinase, ATP-dependent (COG1866; EC 4.1.1.49): G5B37_RS08025 (WP_164679523.1, 537 aa)
- Fbp, Fructose-1,6-bisphosphatase (COG0158; EC 3.1.3.11): G5B37_RS09370 (WP_164679774.1, 334 aa)
Not found in this genome: PpsA (COG0574), PckG (COG1274), FbpC (COG3855), SuhB (COG0483)
